# Protein modification > lipidation > N-terminal myristoylation

Organism: Acer truncatum
Source: MapMan bin assignment (PLAZA 5.0)

Protein modification > lipidation > N-terminal myristoylation > N-myristoyltransferase (2):
- Atru.chr1.3793
- Atru.chr7.1630

Identifier: 18.3.1
Parent bin: Protein modification > lipidation
Child terms with annotated genes: Protein modification > lipidation > N-terminal myristoylation > N-myristoyltransferase (2)
